NAD Metabolism in Chlamydia trachomatis D UW 3 CX
Subsystem of EMBL GEMs Chlamydia trachomatis D UW 3 CX, a genome-scale metabolic model of Chlamydia trachomatis D UW 3 CX. It holds 3 reactions and 2 genes.
The model file names no subsystems; reactions are grouped by the subsystem or pathway that their identifiers have in BiGG, VMH, KEGG or MetaCyc, so a group may be only a fragment of its pathway.

1. Nicotinamide ribonucleotide phosphohydrolase, EC 3.1.3.5
   H2O + NMN -> Phosphate + N Ribosylnicotinamide C11H15N2O5  (cytosol)
   Genes: NP_219722.1 or NP_220342.1

2. Nicotinate D-ribonucleotide synthase (ATP), EC 2.7.1.173
   ATP + Nicotinate D-ribonucleoside -> ADP + H+ + Nicotinate D-ribonucleotide  (cytosol)
   Genes: NP_220342.1

3. 5'-nucleotidase, EC 3.1.3.5
   H2O + Nicotinate D-ribonucleotide -> Phosphate + Nicotinate D-ribonucleoside  (cytosol)
   Genes: NP_219722.1